MapMan bin: External stimuli response > toxic compounds > arsenic > glutathione-mediated detoxification > class lambda glutathione S-transferase
Species: Carpinus fangiana
Database: MapMan bin assignment (PLAZA 5.0)
Identifier: 26.7.2.3.2
Parent bin: External stimuli response > toxic compounds > arsenic > glutathione-mediated detoxification

Genes assigned to this bin (1):
- Cfa001568
